One subsystem of EMBL GEMs Patulibacter minatonensis DSM 18081, a genome-scale metabolic model of Patulibacter minatonensis DSM 18081: 11 reactions and 6 genes.
The model file names no subsystems; reactions are grouped by the subsystem or pathway that their identifiers have in BiGG, VMH, KEGG or MetaCyc, so a group may be only a fragment of its pathway.

- H2O + Two linked disacharide pentapeptide and tripeptide murein units (uncrosslinked, middle of chain) → D-Alanine + Two linked disacharide tetrapeptide and tripeptide murein units (uncrosslinked, middle of chain) in the periplasm. Murein D,D-carboxypeptidase (murein5p3p) (periplasm) (EC 3.4.16.4), encoded by WP_026912791.1 or WP_026912950.1 or WP_051471177.1.
- 2 Undecaprenyl-diphospho-N-acetylmuramoyl-(N-acetylglucosamine)-L-ala-D-glu-meso-2,6-diaminopimeloyl-D-ala-D-ala [cytosol] → 2 H+ [cytosol] + 2 Undecaprenyl diphosphate [cytosol] + Two linked disacharide pentapeptide murein units (uncrosslinked, middle of chain) [periplasm]. Murein polymerizing transglycosylase, encoded by WP_026911774.1 or WP_026912220.1.
- Two linked disacharide pentapeptide murein units (uncrosslinked, middle of chain) → D-Alanine + Two disacharide linked murein units, pentapeptide crosslinked tetrapeptide (A2pm->D-ala) (middle of chain) in the periplasm. Murein crosslinking transpeptidase 1A:(A2pm->D-ala) (periplasm), encoded by WP_026912752.1.
- H2O + Two disacharide linked murein units, pentapeptide crosslinked tetrapeptide (A2pm->D-ala) (middle of chain) → D-Alanine + Two disacharide linked murein units, tetrapeptide corsslinked tetrapeptide (A2pm->D-ala) (middle of chain) in the periplasm. Murein D,D-carboxypeptidase (murein5px4p) (periplasm) (EC 3.4.16.4), encoded by WP_026912791.1 or WP_026912950.1 or WP_051471177.1.
- Two linked disacharide pentapeptide murein units (uncrosslinked, middle of chain) → D-Alanyl-D-alanine + Two disacharide linked murein units, pentapeptide corsslinked tripeptide (A2pm->A2pm) (middle of chain) in the periplasm. Murein crosslinking transpeptidase 1B:(A2pm->A2pm) (periplasm), encoded by WP_026912752.1.
- H2O + Two disacharide linked murein units, pentapeptide corsslinked tripeptide (A2pm->A2pm) (middle of chain) → D-Alanyl-D-alanine + Two disacharide linked murein units, tripeptide crosslinked tripeptide (A2pm->A2pm) (middle of chain) in the periplasm. Murein L,D-carboxypeptidase (murein5px3p) (periplasm) (EC 3.4.17.13), no gene assigned.
- H2O + Two linked disacharide pentapeptide murein units (uncrosslinked, middle of chain) → D-Alanine + Two linked disacharide pentapeptide and tetrapeptide murein units (uncrosslinked, middle of chain) in the periplasm. Murein D,D-carboxypeptidase (murein5p5p) (periplasm) (EC 3.4.16.4), encoded by WP_026912791.1 or WP_026912950.1 or WP_051471177.1.
- H2O + Two linked disacharide pentapeptide and tetrapeptide murein units (uncrosslinked, middle of chain) → D-Alanine + Two linked disacharide tetrapeptide murein units (uncrosslinked, middle of chain) in the periplasm. Murein D,D-carboxypeptidase (murein5p4p) (periplasm) (EC 3.4.16.4), encoded by WP_026912791.1 or WP_026912950.1 or WP_051471177.1.
- Undecaprenyl-diphospho-N-acetylmuramoyl-(N-acetylglucosamine)-L-ala-D-glu-meso-2,6-diaminopimeloyl-D-ala-D-ala [cytosol] + Two linked disacharide pentapeptide murein units (uncrosslinked, middle of chain) [periplasm] → H+ [cytosol] + Undecaprenyl diphosphate [cytosol] + Three linked disacharide pentapeptide murein units (uncrosslinked, middle of chain) [periplasm]. Murein polymerizing transglycosylase 2 (three linked units), no gene assigned.
- Three linked disacharide pentapeptide murein units (uncrosslinked, middle of chain) → 2 D-Alanine + Three disacharide linked murein units (pentapeptide crosslinked tetrapeptide (A2pm->D-ala) tetrapeptide corsslinked tetrapeptide (A2pm->D-ala)) (middle of chain) in the periplasm. Murein crosslinking transpeptidase 1A:(A2pm->D-ala) (periplasm), encoded by WP_026912752.1.
- H2O + Three disacharide linked murein units (pentapeptide crosslinked tetrapeptide (A2pm->D-ala) tetrapeptide corsslinked tetrapeptide (A2pm->D-ala)) (middle of chain) → D-Alanine + Three disacharide linked murein units (tetrapeptide crosslinked tetrapeptide (A2pm->D-ala) & tetrapeptide corsslinked tetrapeptide (A2pm->D-ala)) (middle of chain) in the periplasm. Murein D,D-carboxypeptidase (murein5px4px4p) (periplasm) (EC 3.4.16.4), encoded by WP_026912791.1 or WP_026912950.1 or WP_051471177.1.

Genes: WP_026912752.1, WP_026912791.1, WP_026912950.1, WP_051471177.1, WP_026911774.1, WP_026912220.1

Subsystem: Murein Biosynthesis